One subsystem of EMBL GEMs Aequorivita viscosa CGMCC 1 11023, a genome-scale metabolic model of Aequorivita viscosa CGMCC 1 11023: 9 reactions and 8 genes.
The model file names no subsystems; reactions are grouped by the subsystem or pathway that their identifiers have in BiGG, VMH, KEGG or MetaCyc, so a group may be only a fragment of its pathway.

1. D-serine dehydrogenase
   NADP+ + D-Serine ⇌ 2-Aminomalonate semialdehyde + H+ + NADPH  (cytosol)
   Genes: WP_073217850.1

2. L-serine dehydrogenase, EC 1.1.1.276
   NADP+ + L-Serine ⇌ 2-Aminomalonate semialdehyde + H+ + NADPH  (cytosol)
   Genes: WP_073217850.1

3. Glycerate kinase, EC 2.7.1.31
   ATP + (R)-Glycerate → D-Glycerate 2-phosphate + ADP + H+  (cytosol)

4. Phosphoglycerate dehydrogenase, EC 1.1.1.95
   3-Phospho-D-glycerate + NAD+ → 3-Phosphohydroxypyruvate + H+ + NADH  (cytosol)
   Genes: WP_073217833.1 or WP_073221520.1

5. Phosphoserine transaminase, EC 2.6.1.52
   3-Phosphohydroxypyruvate + L-Glutamate → 2-Oxoglutarate + O-Phospho-L-serine  (cytosol)
   Genes: WP_073216112.1

6. Phosphoserine phosphatase (L-serine), EC 3.1.3.3
   H2O + O-Phospho-L-serine → Phosphate + L-Serine  (cytosol)

7. Glycine hydroxymethyltransferase, reversible, EC 2.1.2.1
   L-Serine + 5,6,7,8-Tetrahydrofolate ⇌ Glycine + H2O + 5,10-Methylenetetrahydrofolate  (cytosol)
   Genes: WP_073221825.1

8. Glycine C-acetyltransferase, EC 2.3.1.37
   Acetyl-CoA + Glycine ⇌ L-2-Amino-3-oxobutanoate + CoA  (cytosol)
   Genes: WP_073217873.1 or WP_073220373.1

9. L-serine deaminase, EC 4.3.1.19
   L-Serine → Ammonium + Pyruvate  (cytosol)
   Genes: WP_073217518.1

Genes: WP_073217850.1, WP_073221825.1, WP_073217873.1, WP_073220373.1, WP_073217833.1, WP_073221520.1, WP_073216112.1, WP_073217518.1

Subsystem: Glycine and Serine Metabolism